GMP biosynthesis via salvage pathway in Ascidiaceihabitans donghaensis

Class: Purine metabolism. Proteins placed by automatic annotation (unreviewed entries).

Sub-pathway: GMP from guanine
Step 1 of 1: hypoxanthine phosphoribosyltransferase (EC 2.4.2.8); xanthine phosphoribosyltransferase (EC 2.4.2.22). Genes: gpt (ASD8599_01951, A0A2R8BDV9)
  IMP + diphosphate = hypoxanthine + 5-phospho-alpha-D-ribose 1-diphosphate [RHEA:17973]
  GMP + diphosphate = guanine + 5-phospho-alpha-D-ribose 1-diphosphate [RHEA:25424]
  XMP + diphosphate = xanthine + 5-phospho-alpha-D-ribose 1-diphosphate [RHEA:10800]
